Organism: Duffyella gerundensis. Proteins placed by automatic annotation (unreviewed entries).

Member: chorismate lyase (EC 4.1.3.40). Genes: ubiC (EM595_3205, A0A0U5LSS9)
  chorismate = 4-hydroxybenzoate + pyruvate [RHEA:16505]
Member: 4-hydroxybenzoate polyprenyltransferase (EC 2.5.1.39). Genes: ubiA (EM595_3204, A0A0U5L8H0)
  all-trans-octaprenyl diphosphate + 4-hydroxybenzoate = 4-hydroxy-3-(all-trans-octaprenyl)benzoate + diphosphate [RHEA:27782]
Member: 2-methoxy-6-polyprenyl-1,4-benzoquinol methylase (EC 2.1.1.201); demethylmenaquinone methyltransferase (EC 2.1.1.163). Genes: ubiE (EM595_3294, A0A0U5L8V1)
  a 2-methoxy-6-(all-trans-polyprenyl)benzene-1,4-diol + S-adenosyl-L-methionine = a 5-methoxy-2-methyl-3-(all-trans-polyprenyl)benzene-1,4-diol + S-adenosyl-L-homocysteine + H(+) [RHEA:28286]
  a 2-demethylmenaquinol + S-adenosyl-L-methionine = a menaquinol + S-adenosyl-L-homocysteine + H(+) [RHEA:42640]
Member: 4-hydroxy-3-polyprenylbenzoate decarboxylase (EC 4.1.1.98). Genes: yigC (EM595_3286, A0A0U5EDG4)
  a 4-hydroxy-3-(all-trans-polyprenyl)benzoate + H(+) = a 2-(all-trans-polyprenyl)phenol + CO2 [RHEA:41680]
Member: 3-demethylubiquinol 3-O-methyltransferase (EC 2.1.1.64); 2-polyprenyl-6-hydroxyphenol methylase (EC 2.1.1.222). Genes: ubiG (EM595_2487, A0A0U5L2L2)
  a 3-demethylubiquinol + S-adenosyl-L-methionine = a ubiquinol + S-adenosyl-L-homocysteine + H(+) [RHEA:44380]
  a 3-(all-trans-polyprenyl)benzene-1,2-diol + S-adenosyl-L-methionine = a 2-methoxy-6-(all-trans-polyprenyl)phenol + S-adenosyl-L-homocysteine + H(+) [RHEA:31411]
Other members. Genes: yhbT (EM595_p0121, A0A0U5EE50), ubiK (EM595_0532, A0A0U5GI10), yigP (EM595_3293, A0A0U5GRD2), ubiF (EM595_1082, A0A0U5L3H0), ubiH (EM595_2897, A0A0U5L6Z6), visC (EM595_2896, A0A0U5L9C5), yhbV (EM595_p0119, A0A0U5L9J2), ubiB2 (EM595_3292, A0A0U5L9X9), yhbU (EM595_p0120, A0A0U5LTQ5)

Pathway: ubiquinone biosynthesis (cofactor biosynthesis) in Duffyella gerundensis.
